Coenzyme metabolism > iron-sulfur cluster assembly machinery > mitochondrial ISC system > transfer phase
Chara braunii, MapMan bin assignment (PLAZA 5.0)

Identifier: 7.11.2.2
Parent bin: Coenzyme metabolism > iron-sulfur cluster assembly machinery > mitochondrial ISC system
Child terms with annotated genes: Coenzyme metabolism > iron-sulfur cluster assembly machinery > mitochondrial ISC system > transfer phase > scaffold protein (ISC-A) (1); Coenzyme metabolism > iron-sulfur cluster assembly machinery > mitochondrial ISC system > transfer phase > scaffold protein (NFU4/5) (1); Coenzyme metabolism > iron-sulfur cluster assembly machinery > mitochondrial ISC system > transfer phase > assembly factor (IBA57) (1); Coenzyme metabolism > iron-sulfur cluster assembly machinery > mitochondrial ISC system > transfer phase > chaperone (HSCA) (2); Coenzyme metabolism > iron-sulfur cluster assembly machinery > mitochondrial ISC system > transfer phase > chaperone (HSCB) (2)

Coenzyme metabolism > iron-sulfur cluster assembly machinery > mitochondrial ISC system > transfer phase > scaffold protein (ISC-A) (1):
CBR_g4764

Coenzyme metabolism > iron-sulfur cluster assembly machinery > mitochondrial ISC system > transfer phase > scaffold protein (NFU4/5) (1):
CBR_g48305

Coenzyme metabolism > iron-sulfur cluster assembly machinery > mitochondrial ISC system > transfer phase > assembly factor (IBA57) (1):
CBR_g46688

Coenzyme metabolism > iron-sulfur cluster assembly machinery > mitochondrial ISC system > transfer phase > chaperone (HSCA) (2):
CBR_g24093, CBR_g48341

Coenzyme metabolism > iron-sulfur cluster assembly machinery > mitochondrial ISC system > transfer phase > chaperone (HSCB) (2):
CBR_g31284, CBR_g70174
